FoF1-type ATP synthase in Flaviflexus salsibiostraticola KCTC 33148

Genome GCF_003952265.1 (Actinomycetota); 8 of 12 orthologous groups present.

- AtpA, FoF1-type ATP synthase, alpha subunit (COG0056; EC 7.1.2.2): EJO69_RS05980 (WP_126040181.1, 541 aa)
- AtpD, FoF1-type ATP synthase, beta subunit (COG0055; EC 7.1.2.2): EJO69_RS05970 (WP_126040178.1, 487 aa)
- AtpG, FoF1-type ATP synthase, gamma subunit (COG0224; EC 7.1.2.2): EJO69_RS05975 (WP_126040179.1, 299 aa)
- AtpH, FoF1-type ATP synthase, delta subunit (COG0712; EC 7.1.2.2): EJO69_RS05985 (WP_126040182.1, 269 aa)
- AtpC, FoF1-type ATP synthase, epsilon subunit (COG0355; EC 7.1.2.2): EJO69_RS05965 (WP_126040176.1, 91 aa)
- AtpB, FoF1-type ATP synthase, membrane subunit a (COG0356; EC 7.1.2.2): EJO69_RS06000 (WP_126040188.1, 248 aa)
- AtpF, FoF1-type ATP synthase, membrane subunit b or b' (COG0711; EC 7.1.2.2): EJO69_RS05990 (WP_126040184.1, 182 aa)
- AtpE, FoF1-type ATP synthase, membrane subunit c/Archaeal/vacuolar-type H+-ATPase, subunit K (COG0636; EC 7.1.2.2): EJO69_RS05995 (WP_126040186.1, 70 aa)
Not found in this genome: AtpI (COG3312), AtpZ (COG5336), Atp1 (COG5756), AtpR (COG5757)
